A KEGG organism pathway
Organism: Propithecus coquereli (Coquerel's sifaka) (Eukaryotes > Animals > Mammals > Primates)
Projected from a reference pathway through KEGG orthologs, so not all of it need apply to this organism.

## Reaction sequence 1
1) beta-D-Glucose 6-phosphate => D-Glucono-1,5-lactone 6-phosphate. beta-D-Glucose 6-phosphate + NADP+ <=> D-Glucono-1,5-lactone 6-phosphate + NADPH + H+ (R02736, EC 1.1.1.363, 1.1.1.49). Catalysed by glucose-6-phosphate 1-dehydrogenase: G6PD (105824537); hexose-6-phosphate dehydrogenase: H6PD (105824894). Alternatively: beta-D-Glucose 6-phosphate + NAD+ <=> D-Glucono-1,5-lactone 6-phosphate + NADH + H+ (R10907, EC 1.1.1.363). Catalysed by glucose-6-phosphate 1-dehydrogenase: G6PD.
2) D-Glucono-1,5-lactone 6-phosphate => 6-Phospho-D-gluconate. D-Glucono-1,5-lactone 6-phosphate + H2O <=> 6-Phospho-D-gluconate (R02035, EC 3.1.1.31). Catalysed by 6-phosphogluconolactonase: PGLS (105818170); hexose-6-phosphate dehydrogenase: H6PD.
3) 6-Phospho-D-gluconate => D-Ribulose 5-phosphate. 6-Phospho-D-gluconate + NADP+ <=> D-Ribulose 5-phosphate + CO2 + NADPH + H+ (R01528, EC 1.1.1.44). Catalysed by 6-phosphogluconate dehydrogenase: PGD (105824889). Alternatively: 6-Phospho-D-gluconate + NAD+ <=> D-Ribulose 5-phosphate + CO2 + NADH + H+ (R10221, EC 1.1.1.343). Catalysed by 6-phosphogluconate dehydrogenase: PGD.
4) D-Ribulose 5-phosphate <=> D-Xylulose 5-phosphate (R01529, EC 5.1.3.1). Catalysed by ribulose-phosphate 3-epimerase: RPE (105823917).
5) From the product of step 3: D-Ribulose 5-phosphate <=> D-Ribose 5-phosphate. D-Ribose 5-phosphate <=> D-Ribulose 5-phosphate (R01056, EC 5.3.1.6). Catalysed by ribose 5-phosphate isomerase A: RPIA (105810295).
6) D-Ribose 5-phosphate + D-Xylulose 5-phosphate <=> Sedoheptulose 7-phosphate + D-Glyceraldehyde 3-phosphate. Sedoheptulose 7-phosphate + D-Glyceraldehyde 3-phosphate <=> D-Ribose 5-phosphate + D-Xylulose 5-phosphate (R01641, EC 2.2.1.1). Catalysed by transketolase: TKTL2 (105811822), TKT (105821878), TKTL1 (105824554).
7) Sedoheptulose 7-phosphate + D-Glyceraldehyde 3-phosphate <=> D-Erythrose 4-phosphate + D-Fructose 6-phosphate (R08575, EC 2.2.1.2). Catalysed by transaldolase: TALDO1 (105816539).
8) D-Erythrose 4-phosphate + D-Xylulose 5-phosphate <=> D-Fructose 6-phosphate + D-Glyceraldehyde 3-phosphate. D-Fructose 6-phosphate + D-Glyceraldehyde 3-phosphate <=> D-Erythrose 4-phosphate + D-Xylulose 5-phosphate (R01067, EC 2.2.1.1). Catalysed by transketolase: TKTL2, TKT, TKTL1.
9) D-Fructose 6-phosphate <=> alpha-D-Glucose 6-phosphate. alpha-D-Glucose 6-phosphate <=> D-Fructose 6-phosphate (R13199, EC 5.3.1.9). Catalysed by glucose-6-phosphate isomerase: GPI (105816198).
10) alpha-D-Glucose 6-phosphate <=> beta-D-Glucose 6-phosphate (R02739, EC 5.3.1.9). Catalysed by glucose-6-phosphate isomerase: GPI.

## Further reactions
* D-Fructose 6-phosphate => D-Fructose 1,6-bisphosphate. ATP + D-Fructose 6-phosphate <=> ADP + D-Fructose 1,6-bisphosphate (R00756, EC 2.7.1.11). Catalysed by 6-phosphofructokinase 1: PFKM (105805544), PFKL (105824150), PFKP (105826920).
* D-Fructose 1,6-bisphosphate <=> D-Glyceraldehyde 3-phosphate. D-Fructose 1,6-bisphosphate <=> Glycerone phosphate + D-Glyceraldehyde 3-phosphate (R01068, EC 4.1.2.13). Catalysed by fructose-bisphosphate aldolase, class I: ALDOB (105805401), ALDOC (105813529), ALDOA (105823109).
* D-Ribose 5-phosphate <=> 5-Phospho-alpha-D-ribose 1-diphosphate. ATP + D-Ribose 5-phosphate <=> AMP + 5-Phospho-alpha-D-ribose 1-diphosphate (R01049, EC 2.7.6.1). Catalysed by ribose-phosphate pyrophosphokinase: PRPS1 (105810588), PRPS2 (105820970), PRPS1L1 (105822443).
* D-Fructose 1,6-bisphosphate => D-Fructose 6-phosphate. D-Fructose 1,6-bisphosphate + H2O <=> D-Fructose 6-phosphate + Orthophosphate (R00762, EC 3.1.3.11). Catalysed by fructose-1,6-bisphosphatase I: FBP1 (105806836), 105822391, FBP2 (105822397).
* alpha-D-Glucose 6-phosphate <=> beta-D-Fructose 6-phosphate (R02740, EC 5.3.1.9). Catalysed by glucose-6-phosphate isomerase: GPI.
* D-Gluconic acid => 6-Phospho-D-gluconate. ATP + D-Gluconic acid <=> ADP + 6-Phospho-D-gluconate (R01737, EC 2.7.1.12). Catalysed by gluconokinase: IDNK (105806801).
* D-Glycerate => 2-Phospho-D-glycerate. D-Glycerate + ATP <=> 2-Phospho-D-glycerate + ADP (R08572, EC 2.7.1.165). Catalysed by glycerate 2-kinase: GLYCTK (105806038).
* D-Glucono-1,5-lactone => D-Gluconic acid. D-Glucono-1,5-lactone + H2O <=> D-Gluconic acid (R01519, EC 3.1.1.17). Catalysed by gluconolactonase: RGN (105816852).
* D-Ribose <=> D-Ribose 5-phosphate. ATP + D-Ribose <=> ADP + D-Ribose 5-phosphate (R01051, EC 2.7.1.15). Catalysed by ribokinase: RBKS (105816956).
* alpha-D-Ribose 1-phosphate <=> D-Ribose 5-phosphate (R01057, EC 5.4.2.2, 5.4.2.7). Catalysed by phosphoglucomutase: PGM1 (105806348); phosphoglucomutase / phosphopentomutase: PGM2 (105810513).
* Sedoheptulose => Sedoheptulose 7-phosphate. ATP + Sedoheptulose <=> ADP + Sedoheptulose 7-phosphate (R01844, EC 2.7.1.14). Catalysed by sedoheptulokinase: SHPK (105816984).
* 2-Deoxy-D-ribose 1-phosphate <=> 2-Deoxy-D-ribose 5-phosphate (R02749, EC 5.4.2.7). Catalysed by phosphoglucomutase / phosphopentomutase: PGM2.
* 2-Deoxy-D-ribose 5-phosphate <=> D-Glyceraldehyde 3-phosphate. 2-Deoxy-D-ribose 5-phosphate <=> D-Glyceraldehyde 3-phosphate + Acetaldehyde (R01066, EC 4.1.2.4). Catalysed by deoxyribose-phosphate aldolase: DERA (105825107).
* Deoxyribose <=> 2-Deoxy-D-ribose 5-phosphate. 2-Deoxy-D-ribose 5-phosphate + ADP <=> Deoxyribose + ATP (R02750, EC 2.7.1.15). Catalysed by ribokinase: RBKS.

Name of this pathway: Pentose phosphate pathway - Propithecus coquereli (Coquerel's sifaka)
KEGG pathway pcoq00030
Class: Metabolism > Carbohydrate metabolism

## Modules complete in this genome
* Pentose phosphate pathway (Pentose phosphate cycle) (M00004)
* PRPP biosynthesis, ribose-5P => PRPP (M00005)
* Pentose phosphate pathway, oxidative phase, glucose-6P => ribulose-5P (M00006)
* Pentose phosphate pathway, non-oxidative phase, fructose-6P => ribose-5P (M00007)
